EMBL GEMs Leadbetterella byssophila DSM 17132: Carbohydrates and related molecules
Organism: Leadbetterella byssophila DSM 17132
6 reactions and 5 genes.
The model file names no subsystems; reactions are grouped by the subsystem or pathway that their identifiers have in BiGG, VMH, KEGG or MetaCyc, so a group may be only a fragment of its pathway.

- H2O + NAD+ + Propanal -> 2 H+ + NADH + Propionate (n-C3:0) in the cytosol. Aldehyde dehydrogenase  propanal  NAD, encoded by WP_013407066.1 or WP_013409585.1.
- L-Arabinose + H+ + NADPH <-> NADP+ + L Arabinitol in the cytosol. Arabinose reductase (EC 1.1.1.2, 1.1.1.21), encoded by WP_013409437.1.
- H2O + Formamide -> Formate + Ammonium in the cytosol. FORAMD (EC 3.5.1.49), no gene assigned.
- ATP + 2-Inosose -> ADP + Dihydroxyacetone phosphate + 2 H+ + Malonate semialdehyde in the cytosol. Inositol catabolic reactions  lumped, no gene assigned.
- 3 H2O + Alpha L Arabinan -> 3 L-Arabinose in the extracellular space. Alpha N arabinofuranosidase, encoded by WP_013409215.1.
- Beta D glucose 6 phosphate <-> Beta D Glucose 1 phosphate in the cytosol. B phosphoglucomutase (EC 5.4.2.6), encoded by WP_013407404.1.

Genes: WP_013407066.1, WP_013409585.1, WP_013409437.1, WP_013409215.1, WP_013407404.1